Pathway: Other types of O-glycan biosynthesis - Phycicoccus endophyticus
KEGG pathway pei00514
Organism: Phycicoccus endophyticus (Prokaryotes > Bacteria > Actinomycetota > Phycicoccus)
Genes are placed on KEGG's reference pathway by orthology. The organism may not use every step.
Class: Metabolism > Glycan biosynthesis and metabolism

O-linked glycosylation is the attachment of monosaccharides to the hydroxyl groups of amino acids, mostly serine and threonine, and is found in eukaryotes, archaea and bacteria. O-glycans exhibit diverse types of modifications where the innermost monosaccharide is N-acetylgalactosamine (map00512), mannose in mammals (map00515), and others (this map) including N-acetylglucosamine, fucose, glucose, galactose, mannose in yeast and arabinose in plants.

Reactions
* Dolichyl phosphate D-mannose + [Protein]-L-serine <=> Dolichyl phosphate + G13027 (R07620, EC 2.4.1.109). Catalysed by dolichyl-phosphate-mannose-protein mannosyltransferase: H9L10_01205.
